# Propanoate metabolism - Prodigiosinella confusarubida ATCC 39006
KEGG pathway sera00640
Organism: Prodigiosinella confusarubida ATCC 39006 (Prokaryotes > Bacteria > Enterobacteria > Prodigiosinella)
Derived from the reference map by orthology, which does not show that the pathway is active here.
Class: Metabolism > Carbohydrate metabolism

Reactions:
  Propenoyl-CoA <=> 3-Hydroxypropionyl-CoA. 3-Hydroxypropionyl-CoA <=> Propenoyl-CoA + H2O (R03045, EC 4.2.1.17). Catalysed by 3-hydroxyacyl-CoA dehydrogenase / enoyl-CoA hydratase / 3-hydroxybutyryl-CoA epimerase: Ser39006_010210; 3-hydroxyacyl-CoA dehydrogenase / enoyl-CoA hydratase / 3-hydroxybutyryl-CoA epimerase / enoyl-CoA isomerase: Ser39006_000965.
  3-Oxopropanoate => Acetyl-CoA. 3-Oxopropanoate + CoA + NAD+ <=> Acetyl-CoA + CO2 + NADH + H+ (R00705, EC 1.2.1.18, 1.2.1.27). Catalysed by malonate-semialdehyde dehydrogenase (acetylating) / methylmalonate-semialdehyde dehydrogenase: mmsA (Ser39006_021305).
  3-Oxopropanoate => Acetyl-CoA. 3-Oxopropanoate + CoA + NADP+ <=> Acetyl-CoA + CO2 + NADPH + H+ (R00706, EC 1.2.1.18). Catalysed by malonate-semialdehyde dehydrogenase (acetylating) / methylmalonate-semialdehyde dehydrogenase: mmsA.
  (Z)-But-2-ene-1,2,3-tricarboxylate <=> (2S,3R)-3-Hydroxybutane-1,2,3-tricarboxylate. (2S,3R)-3-Hydroxybutane-1,2,3-tricarboxylate <=> (Z)-But-2-ene-1,2,3-tricarboxylate + H2O (R04425, EC 4.2.1.99). Catalysed by aconitate hydratase 2 / 2-methylisocitrate dehydratase: acnB (Ser39006_006310), acnB (Ser39006_011325); aconitate hydratase A / 2-methylisocitrate dehydratase: acnA (Ser39006_012310).
  (2S,3R)-3-Hydroxybutane-1,2,3-tricarboxylate <=> Succinate. (2S,3R)-3-Hydroxybutane-1,2,3-tricarboxylate <=> Pyruvate + Succinate (R00409, EC 4.1.3.30). Catalysed by isocitrate/methylisocitrate lyase: Ser39006_004945.
  Propanoyl-CoA <=> Propionyladenylate. Propionyladenylate + CoA <=> AMP + Propanoyl-CoA (R00926, EC 6.2.1.1). Catalysed by acetyl-CoA synthetase: acs (Ser39006_021475).
  Propionyladenylate <=> Propanoate. ATP + Propanoate <=> Diphosphate + Propionyladenylate (R01354, EC 6.2.1.1). Catalysed by acetyl-CoA synthetase: acs.
  Propanoyl phosphate <=> Propanoyl-CoA. Propanoyl-CoA + Orthophosphate <=> Propanoyl phosphate + CoA (R00921, EC 2.3.1.8). Catalysed by phosphate acetyltransferase: Ser39006_010405.
  2-Oxobutanoate <=> Propanoyl-CoA. 2-Oxobutanoate + CoA <=> Propanoyl-CoA + Formate (R06987, EC 2.3.1.54). Catalysed by formate C-acetyltransferase: pflB (Ser39006_015760).
  Enzyme N6-(dihydrolipoyl)lysine => Enzyme N6-(lipoyl)lysine. Enzyme N6-(dihydrolipoyl)lysine + NAD+ <=> Enzyme N6-(lipoyl)lysine + NADH + H+ (R07618, EC 1.8.1.4). Catalysed by dihydrolipoyl dehydrogenase: lpdA (Ser39006_006300).
  Propanoate <=> Propanoyl phosphate. ATP + Propanoate <=> ADP + Propanoyl phosphate (R01353, EC 2.7.2.1). Catalysed by acetate kinase: Ser39006_010410.
  Propenoyl-CoA => Propanoyl-CoA. Propanoyl-CoA + NADP+ <=> Propenoyl-CoA + NADPH + H+ (R00919, EC 1.3.1.-). Catalysed by acrylyl-CoA reductase (NADPH): Ser39006_000820.
  beta-Alanine <=> 3-Oxopropanoate. beta-Alanine + 2-Oxoglutarate <=> 3-Oxopropanoate + L-Glutamate (R00908, EC 2.6.1.19). Catalysed by 4-aminobutyrate aminotransferase: Ser39006_012695; 4-aminobutyrate aminotransferase / (S)-3-amino-2-methylpropionate transaminase / 5-aminovalerate transaminase: gabT (Ser39006_017065).
  Acetyl-CoA => Malonyl-CoA. ATP + Acetyl-CoA + HCO3- <=> ADP + Orthophosphate + Malonyl-CoA (R00742, EC 6.4.1.2). Catalysed by acetyl-CoA carboxylase, biotin carboxylase subunit: accC (Ser39006_000845), Ser39006_016510; acetyl-CoA carboxylase carboxyl transferase subunit alpha: Ser39006_019415; acetyl-CoA carboxylase carboxyl transferase subunit beta: Ser39006_010315; acetyl-CoA carboxylase biotin carboxyl carrier protein: Ser39006_000840, Ser39006_016515.
  (S)-Methylmalonate semialdehyde => Propanoyl-CoA. (S)-Methylmalonate semialdehyde + CoA + NAD+ <=> Propanoyl-CoA + CO2 + NADH + H+ (R00935, EC 1.2.1.27). Catalysed by malonate-semialdehyde dehydrogenase (acetylating) / methylmalonate-semialdehyde dehydrogenase: mmsA.
  Succinate <=> Succinyl-CoA. ATP + Succinate + CoA <=> ADP + Orthophosphate + Succinyl-CoA (R00405, EC 6.2.1.5). Catalysed by succinyl-CoA synthetase alpha subunit: Ser39006_018080; succinyl-CoA synthetase beta subunit: Ser39006_018085.
  Glycerone phosphate => Methylglyoxal. Glycerone phosphate <=> Methylglyoxal + Orthophosphate (R01016, EC 4.2.3.3). Catalysed by methylglyoxal synthase: Ser39006_009525.
  Methylglyoxal => Hydroxyacetone. Methylglyoxal + NADPH + H+ <=> Hydroxyacetone + NADP+ (R02528, EC 1.1.1.-). Catalysed by NADP-dependent alcohol dehydrogenase: Ser39006_004975.
  Hydroxyacetone => Propane-1,2-diol. Propane-1,2-diol + NAD+ <=> Hydroxyacetone + NADH + H+ (R10717, EC 1.1.1.6). Catalysed by glycerol dehydrogenase: Ser39006_008730.
  Propane-1,2-diol <=> (S)-Lactaldehyde. Propane-1,2-diol + NAD+ <=> (S)-Lactaldehyde + NADH + H+ (R02257, EC 1.1.1.77). Catalysed by lactaldehyde reductase: Ser39006_021805.
  (S)-Lactaldehyde <=> Methylglyoxal. (S)-Lactaldehyde + NAD+ <=> Methylglyoxal + NADH + H+ (R10715, EC 1.1.1.6). Catalysed by glycerol dehydrogenase: Ser39006_008730.

Compounds on the reference map, across all species:
Acetyl-CoA; Oxaloacetate; Succinate; Thiamin diphosphate; Malonyl-CoA; Succinyl-CoA; beta-Alanine; Propanoyl-CoA; 2-Oxobutanoate; Glycerone phosphate; Propanoate; (S)-Lactate; 3-Oxopropanoate; (S)-Lactaldehyde; Propanal; Acrylic acid; Methylglyoxal; Propane-1,2-diol; (S)-Methylmalonyl-CoA; Propynoate; Lactoyl-CoA; Propenoyl-CoA; 3-Hydroxypropanoate; (R)-Methylmalonyl-CoA; Methylmalonate; 2-Methylcitrate; beta-Alanyl-CoA; Propanoyl phosphate; (Z)-But-2-ene-1,2,3-tricarboxylate; (2S,3R)-3-Hydroxybutane-1,2,3-tricarboxylate; Hydroxyacetone; 3-Hydroxypropionyl-CoA; Propane-1-ol; Propionyladenylate; 2-Hydroxybutanoic acid; 3-Oxopropionyl-CoA; (S)-Methylmalonate semialdehyde; Enzyme N6-(lipoyl)lysine; Enzyme N6-(dihydrolipoyl)lysine; 2-(alpha-Hydroxypropyl)thiamine diphosphate; Enzyme N6-(S-propyldihydrolipoyl)lysine; 2-Methyl-trans-aconitate

Related pathways:
  Glycolysis / Gluconeogenesis; Citrate cycle (TCA cycle); Glycine, serine and threonine metabolism; Cysteine and methionine metabolism; Valine, leucine and isoleucine degradation; beta-Alanine metabolism; Pyruvate metabolism; C5-Branched dibasic acid metabolism; Pantothenate and CoA biosynthesis
